Glycerophospholipid metabolism in Marinococcus halophilus

Class: Membrane lipid metabolism. Proteins placed by automatic annotation (unreviewed entries).

Member: glycerol-3-phosphate dehydrogenase [NAD(P)(+)] (EC 1.1.1.94); glycerol-3-phosphate dehydrogenase (NAD(+)) (EC 1.1.1.8). Genes: gpsA (MHA01_08140, A0A510Y3M0)
  sn-glycerol 3-phosphate + NAD(+) = dihydroxyacetone phosphate + NADH + H(+) [RHEA:11092]
  sn-glycerol 3-phosphate + NADP(+) = dihydroxyacetone phosphate + NADPH + H(+) [RHEA:11096]
Member: heptaprenylglyceryl phosphate synthase (EC 2.5.1.n9). Genes: pcrB (MHA01_15730, A0A510Y5P6)
  sn-glycerol 1-phosphate + all-trans-heptaprenyl diphosphate = 3-heptaprenyl-sn-glycero-1-phosphate + diphosphate [RHEA:33495]
